A KEGG organism pathway
Organism: Rosa chinensis (China rose) (Eukaryotes > Plants > Eudicots > Rose family)
Genes are placed on KEGG's reference pathway by orthology. The organism may not use every step.

Reactions:
(Glc)3 (GlcNAc)2 (Man)9 (PP-Dol)1 + Protein asparagine => Dolichyl diphosphate + (Glc)3 (GlcNAc)2 (Man)9 (Asn)1. Protein asparagine + G00008 <=> Dolichyl diphosphate + G00009 (R05976, EC 2.4.99.18). Catalysed by dolichyl-diphosphooligosaccharide---protein glycosyltransferase subunit 4: 112181769, 112191590; dolichyl-diphosphooligosaccharide---protein glycosyltransferase: 112177006, 112189755; dolichyl-diphosphooligosaccharide---protein glycosyltransferase subunit 1 (ribophorin I): 112178857, 112182375; dolichyl-diphosphooligosaccharide---protein glycosyltransferase subunit 2 (ribophorin II): 112173429; dolichyl-diphosphooligosaccharide---protein glycosyltransferase subunit DAD1/OST2: 112172010; dolichyl-diphosphooligosaccharide---protein glycosyltransferase subunit DDOST/WBP1: 112173990; dolichyl-diphosphooligosaccharide---protein glycosyltransferase subunit MAGT1/TUSC3: 112165648; oligosaccharyltransferase complex subunit OSTC: 112197281; transmembrane protein 258: 112187447; dolichyl-diphosphooligosaccharide--protein glycosyltransferase subunit KCP2: 112169895.
(GlcNAc)2 (Man)9 (Asn)1 => (GlcNAc)2 (Man)8 (Asn)1. H2O + G00011 <=> D-Mannose + G10694 (R06722, EC 3.2.1.209). Catalysed by endoplasmic reticulum Man9GlcNAc2 1,2-alpha-mannosidase: 112164535.
(GlcNAc)2 (Man)8 (Asn)1 => (GlcNAc)2 (Man)5 (Asn)1. G10694 + 3 H2O <=> G00012 + 3 D-Mannose (R12479, EC 3.2.1.113). Catalysed by mannosyl-oligosaccharide alpha-1,2-mannosidase: 112187083, 112200238.
(GlcNAc)2 (Man)5 (Asn)1 => (GlcNAc)3 (Man)5 (Asn)1. UDP-N-acetyl-D-glucosamine + G00012 <=> UDP + G00013 (R05983, EC 2.4.1.101). Catalysed by alpha-1,3-mannosyl-glycoprotein beta-1,2-N-acetylglucosaminyltransferase: 112174416.
(GlcNAc)3 (Man)5 (Asn)1 => (GlcNAc)3 (Man)3 (Asn)1. G00013 + 2 H2O <=> G00014 + 2 alpha-D-Mannose (R05984, EC 3.2.1.114). Catalysed by alpha-mannosidase II: 112184196.
(GlcNAc)3 (Man)3 (Asn)1 => (GlcNAc)4 (Man)3 (Asn)1. UDP-N-acetyl-D-glucosamine + G00014 <=> UDP + G00015 (R05985, EC 2.4.1.143). Catalysed by alpha-1,6-mannosyl-glycoprotein beta-1,2-N-acetylglucosaminyltransferase: 112188384.
(GlcNAc)4 (Man)3 (Asn)1 => (GlcNAc)4 (Man)3 (Xyl)1 (Asn)1. UDP-D-xylose + G00015 <=> UDP + G00179 (R06016, EC 2.4.2.38). Catalysed by glycoprotein 2-beta-D-xylosyltransferase: 112165880, 112168443.
(GlcNAc)4 (Man)3 (Xyl)1 (Asn)1 => (GlcNAc)4 (LFuc)1 (Man)3 (Xyl)1 (Asn)1. GDP-L-fucose + G00179 <=> GDP + G13056 (R09318, EC 2.4.1.214). Catalysed by glycoprotein 3-alpha-L-fucosyltransferase: 112172265.
(GlcNAc)3 (LFuc)1 (Man)3 (Asn)1 => (GlcNAc)3 (LFuc)2 (Man)3. GDP-L-fucose + G10770 <=> GDP + G05477 (R11318, EC 2.4.1.214). Catalysed by glycoprotein 3-alpha-L-fucosyltransferase: 112172265.
UDP-N-acetyl-D-glucosamine + N-Acetyl-D-glucosaminyldiphosphodolichol <=> UDP + N,N'-Chitobiosyldiphosphodolichol (R05970, EC 2.4.1.141). Catalysed by beta-1,4-N-acetylglucosaminyltransferase: 112179187, 112194842; beta-1,4-N-acetylglucosaminyltransferase: 112177899, 112201728.
GDP-D-mannose + N,N'-Chitobiosyldiphosphodolichol <=> GDP + G00003 (R05972, EC 2.4.1.142). Catalysed by beta-1,4-mannosyltransferase: 112165329.
GDP-D-mannose + G00003 <=> GDP + G00004 (R05973, EC 2.4.1.132). Catalysed by alpha-1,3/alpha-1,6-mannosyltransferase: 112165984.
G00005 + GDP-D-mannose <=> G10526 + GDP (R06127, EC 2.4.1.131). Catalysed by alpha-1,2-mannosyltransferase: 112182582.
G10526 + GDP-D-mannose <=> G00006 + GDP (R06128, EC 2.4.1.131). Catalysed by alpha-1,2-mannosyltransferase: 112182582.
GDP-D-mannose + G00004 <=> GDP + G00005 (R06238, EC 2.4.1.257). Catalysed by alpha-1,3/alpha-1,6-mannosyltransferase: 112165984.
Dolichyl phosphate D-mannose + G00006 <=> Dolichyl phosphate + G10595 (R06258, EC 2.4.1.258). Catalysed by alpha-1,3-mannosyltransferase: 112172534.
Dolichyl phosphate D-mannose + G10596 <=> Dolichyl phosphate + G10597 (R06260, EC 2.4.1.260). Catalysed by alpha-1,6-mannosyltransferase: 112181879.
Dolichyl phosphate D-mannose + G10597 <=> Dolichyl phosphate + G00007 (R06261, EC 2.4.1.261). Catalysed by alpha-1,2-mannosyltransferase: 112165471.

Interactions and regulation (reference wiring, genes placed by orthology):
112164535 [MAN1B] is linked to 112187083 [MAN1A_C]/112200238 [MAN1A_C] (relation type not given).
112187083 [MAN1A_C]/112200238 [MAN1A_C] is linked to 112174416 [MGAT1] (relation type not given).
112174416 [MGAT1] is linked to 112184196 [MAN2] (relation type not given).
112184196 [MAN2] is linked to 112188384 [MGAT2] (relation type not given).
112188384 [MGAT2] is linked to 112165880 [XYLT]/112168443 [XYLT] (relation type not given).
112165880 [XYLT]/112168443 [XYLT] is linked to 112172265 [glycoprotein 3-alpha-L-fucosyltransferase] (relation type not given).
112172265 [glycoprotein 3-alpha-L-fucosyltransferase] is linked to 112197577 [GALT1] and 112180745 [HEXA_B]/112182610 [HEXA_B] (relation type not given).
112197577 [GALT1] is linked to 112179704 [FUT13] (relation type not given).
112179704 [FUT13] is linked to 112180745 [HEXA_B]/112182610 [HEXA_B] (relation type not given).

Other genes on the map:
112197577: beta-1,3-galactosyltransferase GALT1 [K14413; EC 2.4.1.-]
112179704: alpha-(1,4)-fucosyltransferase [K14412; EC 2.4.1.65]
112180745: beta-hexosaminidase 2 [K12373; EC 3.2.1.52]
112182610: beta-hexosaminidase 1 [K12373; EC 3.2.1.52]

This pathway is Various types of N-glycan biosynthesis - Rosa chinensis (China rose).
KEGG pathway rcn00513
Class: Metabolism > Glycan biosynthesis and metabolism

Modules complete in this genome:
N-glycosylation by oligosaccharyltransferase (M00072)
